One subsystem of AGORA2 Lachnospiraceae nov ERR2221389, a genome-scale metabolic model of Lachnospiraceae nov ERR2221389, version 2.01: 155 reactions and 26 genes (part 1 of 2).
Reactions are grouped by the subsystem they have in other AGORA2 strains.

reaction | equation | compartment | EC | gene rule | PMID
14-methyl-hexa-decanoyl-ACP[acyl-carrier-protein] transferase | 14-methyl-hexa-decanoyl-ACP + CoA <-> acyl carrier protein + fa12coa,Anteiso-C17:0 CoA Anteisoheptadecanoyl-CoA | cytoplasm | 2.3.1.180 | ERR2221389.contigs.RAST.CDS.2752 | -
2-methylbutanoyl-CoA[acyl-carrier-protein] transferase | 2-methylbutanoyl-CoA(4-) + acyl carrier protein <-> 2-methylbutanoyl-ACP,2-methylbutyryl-ACP + CoA | cytoplasm | 2.3.1.180 | ERR2221389.contigs.RAST.CDS.2752 | -
12-methyl-tetra-decanoyl-ACP[acyl-carrier-protein] transferase | 12-methyl-tetra-decanoyl-ACP + CoA <-> acyl carrier protein + fa4coa,Anteiso-C15:0 CoA Anteisopentadecanoyl-CoA | cytoplasm | 2.3.1.180 | ERR2221389.contigs.RAST.CDS.2752 | -
2-methylpropionyl-CoA[acyl-carrier-protein] transferase | acyl carrier protein + isobutyryl-CoA(4-) <-> 2-methylpropionyl-ACP,isobutyryl-ACP + CoA | cytoplasm | 2.3.1.180 | ERR2221389.contigs.RAST.CDS.2752 | -
14-methyl-pentadecanoyl-ACP[acyl-carrier-protein] transferase | 14-methyl-pentadecanoyl-ACP + CoA <-> acyl carrier protein + fa6coa,Iso-C16:0 CoA Isohexadecanoyl-CoA | cytoplasm | 2.3.1.180 | ERR2221389.contigs.RAST.CDS.2752 | -
15-methyl-hexa-decanoyl-ACP[acyl-carrier-protein] transferase | 15-methyl-hexa-decanoyl-ACP + CoA <-> acyl carrier protein + fa11coa, Iso-C17:0 CoA Isoheptadecanoyl-CoA | cytoplasm | 2.3.1.180 | ERR2221389.contigs.RAST.CDS.2752 | -
13-methyl-tetra-decanoyl-ACP[acyl-carrier-protein] transferase | 13-methyl-tetra-decanoyl-ACP + CoA <-> acyl carrier protein + fa3coa,Iso-C15:0 CoA Isopentadecanoyl-CoA | cytoplasm | 2.3.1.180 | ERR2221389.contigs.RAST.CDS.2752 | -
12-methyl-tridecanoyl-ACP[acyl-carrier-protein] transferase | 12-methyl-tridecanoyl-ACP + CoA <-> acyl carrier protein + fa1coa,Iso-C14:0 CoA Isotetradecanoyl-CoA | cytoplasm | 2.3.1.180 | ERR2221389.contigs.RAST.CDS.2752 | -
3-methylbutanoyl-CoA[acyl-carrier-protein] transferase | acyl carrier protein + Isovaleryl-CoA <-> 3-methylbutanoyl-ACP,isovaleryl-ACP + CoA | cytoplasm | 2.3.1.180 | ERR2221389.contigs.RAST.CDS.2752 | -
hexadecanoyl-ACP[acyl-carrier-protein] transferase | CoA + Palmitoyl-ACP (n-C16:0ACP) <-> acyl carrier protein + Palmitoyl-CoA (n-C16:0CoA) | cytoplasm | 2.3.1.180 | ERR2221389.contigs.RAST.CDS.2752 | -
stearyl-ACP[acyl-carrier-protein] transferase | CoA + Octadecanoyl-ACP (n-C18:0ACP) <-> acyl carrier protein + Stearoyl-CoA (n-C18:0CoA) | cytoplasm | 2.3.1.180 | ERR2221389.contigs.RAST.CDS.2752 | -
tetradecanoyl-ACP[acyl-carrier-protein] transferase | CoA + Myristoyl-ACP (n-C14:0ACP) <-> acyl carrier protein + Tetradecanoyl-CoA (n-C14:0CoA) | cytoplasm | 2.3.1.180 | ERR2221389.contigs.RAST.CDS.2752 | -
myristoyl-1-acylglycerol-3-phosphate O-acyltransferase | 1-tetradecanoyl-sn-glycerol 3-phosphate + Tetradecanoyl-CoA (n-C14:0CoA) -> CoA + 1,2-ditetradecanoyl-sn-glycerol 3-phosphate | cytoplasm | 2.3.1.51 | ERR2221389.contigs.RAST.CDS.3769 or ERR2221389.contigs.RAST.CDS.3938 | -
CDP-diacylglycerol synthetase (n-C14:0) | CTP + H+ + 1,2-ditetradecanoyl-sn-glycerol 3-phosphate -> CDP-1,2-ditetradecanoylglycerol + Diphosphate | cytoplasm | 2.7.7.41 | ERR2221389.contigs.RAST.CDS.3255 | -
Phosphatidylglycerol synthase (n-C14:0) | CDP-1,2-ditetradecanoylglycerol + Glycerol 3-phosphate -> CMP + H+ + Phosphatidylglycerophosphate (ditetradecanoyl, n-C14:0) | cytoplasm | 2.7.8.5 | ERR2221389.contigs.RAST.CDS.2670 or ERR2221389.contigs.RAST.CDS.4909 | -
Phosphatidylserine syntase (n-C14:0) | CDP-1,2-ditetradecanoylglycerol + L-serine -> CMP + H+ + phosphatidylserine (ditetradecanoyl, n-C14:0) | cytoplasm | 2.7.8.8 | ERR2221389.contigs.RAST.CDS.4283 or ERR2221389.contigs.RAST.CDS.4147 | -
Phosphatidylserine decarboxylase (n-C14:0) | H+ + phosphatidylserine (ditetradecanoyl, n-C14:0) -> CO2 + phosphatidylethanolamine (ditetradecanoyl, n-C14:0) | cytoplasm | 4.1.1.65 | ERR2221389.contigs.RAST.CDS.4146 | -
stearoyl-1-acylglycerol-3-phosphate O-acyltransferase | 1-octadecanoyl-sn-glycerol 3-phosphate + Stearoyl-CoA (n-C18:0CoA) -> CoA + 1,2-dioctadecanoyl-sn-glycerol 3-phosphate | cytoplasm | 2.3.1.51 | ERR2221389.contigs.RAST.CDS.3769 or ERR2221389.contigs.RAST.CDS.3938 | -
CDP-diacylglycerol synthetase (n-C18:0) | CTP + H+ + 1,2-dioctadecanoyl-sn-glycerol 3-phosphate -> CDP-1,2-dioctadecanoylglycerol + Diphosphate | cytoplasm | 2.7.7.41 | ERR2221389.contigs.RAST.CDS.3255 | -
Phosphatidylglycerol synthase (n-C18:0) | CDP-1,2-dioctadecanoylglycerol + Glycerol 3-phosphate -> CMP + H+ + Phosphatidylglycerophosphate (dioctadecanoyl, n-C18:0) | cytoplasm | 2.7.8.5 | ERR2221389.contigs.RAST.CDS.4909 or ERR2221389.contigs.RAST.CDS.2670 | -
phosphatidylglycerol phosphate phosphatase (n-C18:0) | H2O + Phosphatidylglycerophosphate (dioctadecanoyl, n-C18:0) -> Phosphatidylglycerol (dioctadecanoyl, n-C18:0) + phosphate | cytoplasm | 3.1.3.27 | - | -
stearoyl-cardiolipin synthase | 2 Phosphatidylglycerol (dioctadecanoyl, n-C18:0) <-> cardiolipin (tetraoctadecanoyl, n-C18:0) + Glycerol | cytoplasm | 2.7.8.- | ERR2221389.contigs.RAST.CDS.1074 or ERR2221389.contigs.RAST.CDS.847 | -
myristoyl-cardiolipin synthase | 2 Phosphatidylglycerol (ditetradecanoyl, n-C14:0) <-> cardiolipin (tetratetradecanoyl, n-C14:0) + Glycerol | cytoplasm | 2.7.8.- | ERR2221389.contigs.RAST.CDS.1074 or ERR2221389.contigs.RAST.CDS.847 | -
palmitoyl-cardiolipin synthase | 2 Phosphatidylglycerol (dihexadecanoyl, n-C16:0) <-> cardiolipin (tetrahexadecanoyl, n-C16:0) + Glycerol | cytoplasm | 2.7.8.- | ERR2221389.contigs.RAST.CDS.847 or ERR2221389.contigs.RAST.CDS.1074 | -
anteisopentadecanoyl-cardiolipin synthase | 2 Phosphatidylglycerol (12-methyl-tetradecanoyl, anteiso-C15) <-> cardiolipin (12-methyl-tetradecanoyl, anteiso-C15) + Glycerol | cytoplasm | 2.7.8.- | ERR2221389.contigs.RAST.CDS.1074 or ERR2221389.contigs.RAST.CDS.847 | -
anteisoheptadecanoyl-cardiolipin synthase | 2 Phosphatidylglycerol (14-methyl-hexadecanoyl, anteiso-C17) <-> cardiolipin (14-methyl-hexadecanoyl, anteiso-C17) + Glycerol | cytoplasm | 2.7.8.- | ERR2221389.contigs.RAST.CDS.847 or ERR2221389.contigs.RAST.CDS.1074 | -
isotetradecanoyl-cardiolipin synthase | 2 Phosphatidylglycerol (12-methyltridecanoyl, iso-C14) <-> cardiolipin (12-methyl-tridecanoyl, iso-C14) + Glycerol | cytoplasm | 2.7.8.- | ERR2221389.contigs.RAST.CDS.1074 or ERR2221389.contigs.RAST.CDS.847 | -
isopentadecanoyl-cardiolipin synthase | 2 Phosphatidylglycerol (13-methyltetradecanoyl, iso-C15) <-> cardiolipin (13-methyl-tetradecanoyl, iso-C15) + Glycerol | cytoplasm | 2.7.8.- | ERR2221389.contigs.RAST.CDS.1074 or ERR2221389.contigs.RAST.CDS.847 | -
isohexadecanoyl-cardiolipin synthase | 2 Phosphatidylglycerol (14-methylpentadecanoyl, iso-C16) <-> cardiolipin (14-methyl-pentadecanoyl, iso-C16) + Glycerol | cytoplasm | 2.7.8.- | ERR2221389.contigs.RAST.CDS.1074 or ERR2221389.contigs.RAST.CDS.847 | -
isoheptadecanoyl-cardiolipin synthase | 2 Phosphatidylglycerol (15-methyl-hexadecanoyl, iso-C17) <-> cardiolipin (15-methyl-hexadecanoyl, iso-C17) + Glycerol | cytoplasm | 2.7.8.- | ERR2221389.contigs.RAST.CDS.847 or ERR2221389.contigs.RAST.CDS.1074 | -
Glycerol Kinase | ATP + Glycerol -> ADP + Glycerol 3-phosphate + H+ | cytoplasm | 2.7.1.30 | ERR2221389.contigs.RAST.CDS.5560 or ERR2221389.contigs.RAST.CDS.6065 or ERR2221389.contigs.RAST.CDS.197 | -
glycerol-3-phosphate acyltransferase (C12:0) | Dodecanoyl-ACP (n-C12:0ACP) + Glycerol 3-phosphate -> 1-acyl-sn-glycerol 3-phosphate(2-) + acyl carrier protein | cytoplasm | 2.3.1.15 | ERR2221389.contigs.RAST.CDS.1000 and ERR2221389.contigs.RAST.CDS.2507 | -
1-tetradecanoyl-sn-glycerol 3-phosphate O-acyltransferase (n-C12:0) | 1-acyl-sn-glycerol 3-phosphate(2-) + Dodecanoyl-ACP (n-C12:0ACP) -> acyl carrier protein + 1,2-didodecanoyl-sn-glycerol 3-phosphate | cytoplasm | 2.3.1.51 | ERR2221389.contigs.RAST.CDS.3938 or ERR2221389.contigs.RAST.CDS.3769 | -
CDP-diacylglycerol synthetase (n-C12:0) | CTP + H+ + 1,2-didodecanoyl-sn-glycerol 3-phosphate -> CDP-1,2-didodecanoylglycerol + Diphosphate | cytoplasm | 2.7.7.41 | ERR2221389.contigs.RAST.CDS.3255 | -
Phosphatidylglycerol synthase (n-C12:0) | CDP-1,2-didodecanoylglycerol + Glycerol 3-phosphate -> CMP + H+ + Phosphatidylglycerophosphate (didodecanoyl, n-C12:0) | cytoplasm | 2.7.8.5 | ERR2221389.contigs.RAST.CDS.4909 or ERR2221389.contigs.RAST.CDS.2670 | -
Phosphatidylserine syntase (n-C12:0) | CDP-1,2-didodecanoylglycerol + L-serine -> CMP + H+ + phosphatidylserine (didodecanoyl, n-C12:0) | cytoplasm | 2.7.8.8 | ERR2221389.contigs.RAST.CDS.4283 or ERR2221389.contigs.RAST.CDS.4147 | -
Phosphatidylserine decarboxylase (n-C12:0) | H+ + phosphatidylserine (didodecanoyl, n-C12:0) -> CO2 + phosphatidylethanolamine (didodecanoyl, n-C12:0) | cytoplasm | 4.1.1.65 | ERR2221389.contigs.RAST.CDS.4146 | -
Lysophospholipase L1 (2-acylglycerophosphotidate, n-C12:0) | 1-acyl-sn-glycerol 3-phosphate(2-) + H2O -> laurate + Glycerol 3-phosphate + H+ | cytoplasm | 3.1.1.5 | ERR2221389.contigs.RAST.CDS.5111 or ERR2221389.contigs.RAST.CDS.3752 or ERR2221389.contigs.RAST.CDS.5598 | -
glycerol-3-phosphate acyltransferase (C14:0) | Glycerol 3-phosphate + Myristoyl-ACP (n-C14:0ACP) -> 1-tetradecanoyl-sn-glycerol 3-phosphate + acyl carrier protein | cytoplasm | 2.3.1.15 | ERR2221389.contigs.RAST.CDS.1000 and ERR2221389.contigs.RAST.CDS.2507 | -
1-tetradecanoyl-sn-glycerol 3-phosphate O-acyltransferase (n-C14:0) | 1-tetradecanoyl-sn-glycerol 3-phosphate + Myristoyl-ACP (n-C14:0ACP) -> acyl carrier protein + 1,2-ditetradecanoyl-sn-glycerol 3-phosphate | cytoplasm | 2.3.1.51 | ERR2221389.contigs.RAST.CDS.3938 or ERR2221389.contigs.RAST.CDS.3769 | -
Lysophospholipase L1 (2-acylglycerophosphotidate, n-C14:0) | 1-tetradecanoyl-sn-glycerol 3-phosphate + H2O -> Glycerol 3-phosphate + H+ + tetradecanoate (n-C14:0) | cytoplasm | 3.1.1.5 | ERR2221389.contigs.RAST.CDS.5111 or ERR2221389.contigs.RAST.CDS.3752 or ERR2221389.contigs.RAST.CDS.5598 | -
glycerol-3-phosphate acyltransferase (C14:1) | Glycerol 3-phosphate + cis-tetradec-7-enoyl-[acyl-carrier protein] (n-C14:1) -> 1-tetradec-7-enoyl-sn-glycerol 3-phosphate + acyl carrier protein | cytoplasm | 2.3.1.15 | ERR2221389.contigs.RAST.CDS.2507 and ERR2221389.contigs.RAST.CDS.1000 | -
1-tetradec-7-enoyl-sn-glycerol 3-phosphate O-acyltransferase (n-C14:1) | 1-tetradec-7-enoyl-sn-glycerol 3-phosphate + cis-tetradec-7-enoyl-[acyl-carrier protein] (n-C14:1) -> acyl carrier protein + 1,2-ditetradec-7-enoyl-sn-glycerol 3-phosphate | cytoplasm | 2.3.1.51 | ERR2221389.contigs.RAST.CDS.3938 or ERR2221389.contigs.RAST.CDS.3769 | -
CDP-diacylglycerol synthetase (n-C14:1) | CTP + H+ + 1,2-ditetradec-7-enoyl-sn-glycerol 3-phosphate -> CDP-1,2-ditetradec-7-enoylglycerol + Diphosphate | cytoplasm | 2.7.7.41 | ERR2221389.contigs.RAST.CDS.3255 | -
Phosphatidylglycerol synthase (n-C14:1) | CDP-1,2-ditetradec-7-enoylglycerol + Glycerol 3-phosphate -> CMP + H+ + Phosphatidylglycerophosphate (ditetradec-7-enoyl, n-C14:1) | cytoplasm | 2.7.8.5 | ERR2221389.contigs.RAST.CDS.2670 or ERR2221389.contigs.RAST.CDS.4909 | -
Phosphatidylserine syntase (n-C14:1) | CDP-1,2-ditetradec-7-enoylglycerol + L-serine -> CMP + H+ + phosphatidylserine (ditetradec-7-enoyl, n-C14:1) | cytoplasm | 2.7.8.8 | ERR2221389.contigs.RAST.CDS.4283 or ERR2221389.contigs.RAST.CDS.4147 | -
Phosphatidylserine decarboxylase (n-C14:1) | H+ + phosphatidylserine (ditetradec-7-enoyl, n-C14:1) -> CO2 + phosphatidylethanolamine (ditetradec-7-enoyl, n-C14:1) | cytoplasm | 4.1.1.65 | ERR2221389.contigs.RAST.CDS.4146 | -
Lysophospholipase L1 (2-acylglycerophosphotidate, n-C14:1) | 1-tetradec-7-enoyl-sn-glycerol 3-phosphate + H2O -> Glycerol 3-phosphate + H+ + tetradecenoate (n-C14:1) | cytoplasm | 3.1.1.5 | ERR2221389.contigs.RAST.CDS.3752 or ERR2221389.contigs.RAST.CDS.5111 or ERR2221389.contigs.RAST.CDS.5598 | -
glycerol-3-phosphate acyltransferase (C16:0) | Glycerol 3-phosphate + Palmitoyl-ACP (n-C16:0ACP) -> 1-hexadecanoyl-sn-glycerol 3-phosphate + acyl carrier protein | cytoplasm | 2.3.1.15 | ERR2221389.contigs.RAST.CDS.2507 and ERR2221389.contigs.RAST.CDS.1000 | -
palmitoyl-1-acylglycerol-3-phosphate O-acyltransferase | 1-hexadecanoyl-sn-glycerol 3-phosphate + Palmitoyl-CoA (n-C16:0CoA) -> CoA + 1,2-dihexadecanoyl-sn-glycerol 3-phosphate | cytoplasm | 2.3.1.51 | ERR2221389.contigs.RAST.CDS.3938 or ERR2221389.contigs.RAST.CDS.3769 | -
CDP-diacylglycerol synthetase (n-C16:0) | CTP + H+ + 1,2-dihexadecanoyl-sn-glycerol 3-phosphate -> CDP-1,2-dihexadecanoylglycerol + Diphosphate | cytoplasm | 2.7.7.41 | ERR2221389.contigs.RAST.CDS.3255 | -
Phosphatidylglycerol synthase (n-C16:0) | CDP-1,2-dihexadecanoylglycerol + Glycerol 3-phosphate -> CMP + H+ + Phosphatidylglycerophosphate (dihexadecanoyl, n-C16:0) | cytoplasm | 2.7.8.5 | ERR2221389.contigs.RAST.CDS.2670 or ERR2221389.contigs.RAST.CDS.4909 | -
Phosphatidylserine syntase (n-C16:0) | CDP-1,2-dihexadecanoylglycerol + L-serine -> CMP + H+ + phosphatidylserine (dihexadecanoyl, n-C16:0) | cytoplasm | 2.7.8.8 | ERR2221389.contigs.RAST.CDS.4283 or ERR2221389.contigs.RAST.CDS.4147 | -
Phosphatidylserine decarboxylase (n-C16:0) | H+ + phosphatidylserine (dihexadecanoyl, n-C16:0) -> CO2 + phosphatidylethanolamine (dihexadecanoyl, n-C16:0) | cytoplasm | 4.1.1.65 | ERR2221389.contigs.RAST.CDS.4146 | -
1-hexadecanoyl-sn-glycerol 3-phosphate O-acyltransferase (n-C16:0) | 1-hexadecanoyl-sn-glycerol 3-phosphate + Palmitoyl-ACP (n-C16:0ACP) -> acyl carrier protein + 1,2-dihexadecanoyl-sn-glycerol 3-phosphate | cytoplasm | 2.3.1.51 | ERR2221389.contigs.RAST.CDS.3769 or ERR2221389.contigs.RAST.CDS.3938 | -
Lysophospholipase L1 (2-acylglycerophosphotidate, n-C16:0) | 1-hexadecanoyl-sn-glycerol 3-phosphate + H2O -> Glycerol 3-phosphate + H+ + Hexadecanoate (n-C16:0) | cytoplasm | 3.1.1.5 | ERR2221389.contigs.RAST.CDS.3752 or ERR2221389.contigs.RAST.CDS.5111 or ERR2221389.contigs.RAST.CDS.5598 | -
glycerol-3-phosphate acyltransferase (C16:1) | Glycerol 3-phosphate + cis-hexadec-9-enoyl-[acyl-carrier protein] (n-C16:1) -> 1-hexadec-9-enoyl-sn-glycerol 3-phosphate + acyl carrier protein | cytoplasm | 2.3.1.15 | ERR2221389.contigs.RAST.CDS.2507 and ERR2221389.contigs.RAST.CDS.1000 | -
1-hexadec-7-enoyl-sn-glycerol 3-phosphate O-acyltransferase (n-C16:1) | 1-hexadec-9-enoyl-sn-glycerol 3-phosphate + cis-hexadec-9-enoyl-[acyl-carrier protein] (n-C16:1) -> acyl carrier protein + 1,2-dihexadec-9-enoyl-sn-glycerol 3-phosphate | cytoplasm | 2.3.1.51 | ERR2221389.contigs.RAST.CDS.3938 or ERR2221389.contigs.RAST.CDS.3769 | -
CDP-diacylglycerol synthetase (n-C16:1) | CTP + H+ + 1,2-dihexadec-9-enoyl-sn-glycerol 3-phosphate -> CDP-1,2-dihexadec-9-enoylglycerol + Diphosphate | cytoplasm | 2.7.7.41 | ERR2221389.contigs.RAST.CDS.3255 | -
Phosphatidylglycerol synthase (n-C16:1) | CDP-1,2-dihexadec-9-enoylglycerol + Glycerol 3-phosphate -> CMP + H+ + Phosphatidylglycerophosphate (dihexadec-9-enoyl, n-C16:1) | cytoplasm | 2.7.8.5 | ERR2221389.contigs.RAST.CDS.2670 or ERR2221389.contigs.RAST.CDS.4909 | -
Phosphatidylserine syntase (n-C16:1) | CDP-1,2-dihexadec-9-enoylglycerol + L-serine -> CMP + H+ + phosphatidylserine (dihexadec-9-enoyl, n-C16:1) | cytoplasm | 2.7.8.8 | ERR2221389.contigs.RAST.CDS.4283 or ERR2221389.contigs.RAST.CDS.4147 | -
Phosphatidylserine decarboxylase (n-C16:1) | H+ + phosphatidylserine (dihexadec-9-enoyl, n-C16:1) -> CO2 + phosphatidylethanolamine (dihexadec-9enoyl, n-C16:1) | cytoplasm | 4.1.1.65 | ERR2221389.contigs.RAST.CDS.4146 | -
Lysophospholipase L1 (2-acylglycerophosphotidate, n-C16:1) | 1-hexadec-9-enoyl-sn-glycerol 3-phosphate + H2O -> Glycerol 3-phosphate + H+ + Hexadecenoate (n-C16:1) | cytoplasm | 3.1.1.5 | ERR2221389.contigs.RAST.CDS.5111 or ERR2221389.contigs.RAST.CDS.3752 or ERR2221389.contigs.RAST.CDS.5598 | -
glycerol-3-phosphate acyltransferase (C18:0) | Glycerol 3-phosphate + Octadecanoyl-ACP (n-C18:0ACP) -> 1-octadecanoyl-sn-glycerol 3-phosphate + acyl carrier protein | cytoplasm | 2.3.1.15 | ERR2221389.contigs.RAST.CDS.2507 and ERR2221389.contigs.RAST.CDS.1000 | -
1-octadecanoyl-sn-glycerol 3-phosphate O-acyltransferase (n-C18:0) | 1-octadecanoyl-sn-glycerol 3-phosphate + Octadecanoyl-ACP (n-C18:0ACP) -> acyl carrier protein + 1,2-dioctadecanoyl-sn-glycerol 3-phosphate | cytoplasm | 2.3.1.51 | ERR2221389.contigs.RAST.CDS.3938 or ERR2221389.contigs.RAST.CDS.3769 | -
Lysophospholipase L1 (2-acylglycerophosphotidate, n-C18:0) | 1-octadecanoyl-sn-glycerol 3-phosphate + H2O -> Glycerol 3-phosphate + H+ + octadecanoate (n-C18:0) | cytoplasm | 3.1.1.5 | ERR2221389.contigs.RAST.CDS.3752 or ERR2221389.contigs.RAST.CDS.5111 or ERR2221389.contigs.RAST.CDS.5598 | -
glycerol-3-phosphate acyltransferase (C18:1) | Glycerol 3-phosphate + cis-octadec-11-enoyl-[acyl-carrier protein] (n-C18:1) -> 1-octadec-11-enoyl-sn-glycerol 3-phosphate + acyl carrier protein | cytoplasm | 2.3.1.15 | ERR2221389.contigs.RAST.CDS.1000 and ERR2221389.contigs.RAST.CDS.2507 | -
1-octadec-7-enoyl-sn-glycerol 3-phosphate O-acyltransferase (n-C18:1) | 1-octadec-11-enoyl-sn-glycerol 3-phosphate + cis-octadec-11-enoyl-[acyl-carrier protein] (n-C18:1) -> acyl carrier protein + 1,2-dioctadec-11-enoyl-sn-glycerol 3-phosphate | cytoplasm | 2.3.1.51 | ERR2221389.contigs.RAST.CDS.3769 or ERR2221389.contigs.RAST.CDS.3938 | -
CDP-diacylglycerol synthetase (n-C18:1) | CTP + H+ + 1,2-dioctadec-11-enoyl-sn-glycerol 3-phosphate -> CDP-1,2-dioctadec-11-enoylglycerol + Diphosphate | cytoplasm | 2.7.7.41 | ERR2221389.contigs.RAST.CDS.3255 | -
Phosphatidylglycerol synthase (n-C18:1) | CDP-1,2-dioctadec-11-enoylglycerol + Glycerol 3-phosphate -> CMP + H+ + Phosphatidylglycerophosphate (dioctadec-11-enoyl, n-C18:1) | cytoplasm | 2.7.8.5 | ERR2221389.contigs.RAST.CDS.2670 or ERR2221389.contigs.RAST.CDS.4909 | -
Phosphatidylserine syntase (n-C18:1) | CDP-1,2-dioctadec-11-enoylglycerol + L-serine -> CMP + H+ + phosphatidylserine (dioctadec-11-enoyl, n-C18:1) | cytoplasm | 2.7.8.8 | ERR2221389.contigs.RAST.CDS.4147 or ERR2221389.contigs.RAST.CDS.4283 | -
Phosphatidylserine decarboxylase (n-C18:1) | H+ + phosphatidylserine (dioctadec-11-enoyl, n-C18:1) -> CO2 + phosphatidylethanolamine (dioctadec-11-enoyl, n-C18:1) | cytoplasm | 4.1.1.65 | ERR2221389.contigs.RAST.CDS.4146 | -
Lysophospholipase L1 (2-acylglycerophosphotidate, n-C18:1) | 1-octadec-11-enoyl-sn-glycerol 3-phosphate + H2O -> Glycerol 3-phosphate + H+ + octadecenoate (n-C18:1) | cytoplasm | 3.1.1.5 | ERR2221389.contigs.RAST.CDS.3752 or ERR2221389.contigs.RAST.CDS.5111 or ERR2221389.contigs.RAST.CDS.5598 | -
anteisopentadecanoyl-glycerol-3-phosphate O-acyltransferase | fa4coa,Anteiso-C15:0 CoA Anteisopentadecanoyl-CoA + Glycerol 3-phosphate + H+ -> 1-anteisopentadecanoyl-sn-glycerol 3-phosphate (12-methyl-tetradecanoyl, anteiso-C15) + CoA | cytoplasm | 2.3.1.15 | ERR2221389.contigs.RAST.CDS.1000 and ERR2221389.contigs.RAST.CDS.2507 | -
anteisopentadecanoyl-1-acylglycerol-3-phosphate O-acyltransferase | 1-anteisopentadecanoyl-sn-glycerol 3-phosphate (12-methyl-tetradecanoyl, anteiso-C15) + fa4coa,Anteiso-C15:0 CoA Anteisopentadecanoyl-CoA -> CoA + H+ + 1,2-dianteisopentadecanoyl-sn-glycerol 3-phosphate (12-methyl-tetradecanoyl, anteiso-C15) | cytoplasm | 2.3.1.51 | ERR2221389.contigs.RAST.CDS.3938 or ERR2221389.contigs.RAST.CDS.3769 | -
anteisopentadecanoyl-phosphatidate cytidylyltransferase | CTP + H+ + 1,2-dianteisopentadecanoyl-sn-glycerol 3-phosphate (12-methyl-tetradecanoyl, anteiso-C15) -> CDP-1,2-dianteisopentadecanoylglycerol (12-methyl-tetradecanoyl, anteiso-C15) + Diphosphate | cytoplasm | 2.7.7.41 | ERR2221389.contigs.RAST.CDS.3255 | -
anteisopentadecanoyl-CDPdiacylglycerolsn-glycerol-3-phosphate 3-phosphatidyltransferase | CDP-1,2-dianteisopentadecanoylglycerol (12-methyl-tetradecanoyl, anteiso-C15) + Glycerol 3-phosphate -> CMP + H+ + Phosphatidylglycerophosphate (12-methyl-tetradecanoyl, anteiso-C15) | cytoplasm | 2.7.8.5 | ERR2221389.contigs.RAST.CDS.2670 or ERR2221389.contigs.RAST.CDS.4909 | -
anteisopentadecanoyl-CDPdiacylglycerol-serine O-phosphatidyltransferase | CDP-1,2-dianteisopentadecanoylglycerol (12-methyl-tetradecanoyl, anteiso-C15) + L-serine -> CMP + H+ + Phosphatidylserine (12-methyl-tetradecanoyl, anteiso-C15) | cytoplasm | 2.7.8.8 | ERR2221389.contigs.RAST.CDS.4147 or ERR2221389.contigs.RAST.CDS.4283 | -
anteisopentadecanoyl-phosphatidylserine decarboxylase | H+ + Phosphatidylserine (12-methyl-tetradecanoyl, anteiso-C15) -> CO2 + Phosphatidylethanolamine (12-methyl-tetradecanoyl, anteiso-C15) | cytoplasm | 4.1.1.65 | ERR2221389.contigs.RAST.CDS.4146 | -
anteisoheptadecanoyl-glycerol-3-phosphate O-acyltransferase | fa12coa,Anteiso-C17:0 CoA Anteisoheptadecanoyl-CoA + Glycerol 3-phosphate -> 1-anteisoheptadecanoyl-sn-glycerol 3-phosphate (14-methyl-hexadecanoyl, anteiso-C17) + CoA | cytoplasm | 2.3.1.15 | ERR2221389.contigs.RAST.CDS.2507 and ERR2221389.contigs.RAST.CDS.1000 | -
anteisoheptadecanoyl-1-acylglycerol-3-phosphate O-acyltransferase | 1-anteisoheptadecanoyl-sn-glycerol 3-phosphate (14-methyl-hexadecanoyl, anteiso-C17) + fa12coa,Anteiso-C17:0 CoA Anteisoheptadecanoyl-CoA -> CoA + 1,2-dianteisoheptadecanoyl-sn-glycerol 3-phosphate (14-methyl-hexadecanoyl, anteiso-C17) | cytoplasm | 2.3.1.51 | ERR2221389.contigs.RAST.CDS.3938 or ERR2221389.contigs.RAST.CDS.3769 | -
anteisoheptadecanoyl-phosphatidate cytidylyltransferase | CTP + H+ + 1,2-dianteisoheptadecanoyl-sn-glycerol 3-phosphate (14-methyl-hexadecanoyl, anteiso-C17) -> CDP-1,2-dianteisoheptadecanoylglycerol (14-methyl-hexadecanoyl, anteiso-C17) + Diphosphate | cytoplasm | 2.7.7.41 | ERR2221389.contigs.RAST.CDS.3255 | -
anteisoheptadecanoyl-CDPdiacylglycerolsn-glycerol-3-phosphate 3-phosphatidyltransferase | CDP-1,2-dianteisoheptadecanoylglycerol (14-methyl-hexadecanoyl, anteiso-C17) + Glycerol 3-phosphate -> CMP + H+ + Phosphatidylglycerophosphate (14-methyl-hexadecanoyl, anteiso-C17) | cytoplasm | 2.7.8.5 | ERR2221389.contigs.RAST.CDS.2670 or ERR2221389.contigs.RAST.CDS.4909 | -

Subsystem: Glycerophospholipid metabolism